A KEGG organism pathway
Organism: Xiphias gladius (swordfish) (Eukaryotes > Animals > Fishes > other Teleostei)
Genes are placed on KEGG's reference pathway by orthology. The organism may not use every step.

Genes:
- cdk7 (120804721): cyclin-dependent kinase 7 [K02202; EC 2.7.11.22, 2.7.11.23]
- tbpl1 (120789035): transcription initiation factor TFIID TATA-box-binding protein [K03120]
- tbp (120789350): transcription initiation factor TFIID TATA-box-binding protein [K03120]
- tbpl2 (120795175): transcription initiation factor TFIID TATA-box-binding protein [K03120]
- gtf2a1 (120788569): transcription initiation factor TFIIA large subunit [K03122]
- gtf2a1l (120796898): transcription initiation factor TFIIA large subunit [K03122]
- gtf2a2 (120792488): transcription initiation factor TFIIA small subunit [K03123]
- gtf2b (120798670): transcription initiation factor TFIIB [K03124]
- taf1 (120802149): transcription initiation factor TFIID subunit 1 isoform X1 [K03125; EC 2.3.1.48, 2.7.11.1]
- taf12 (120783618): transcription initiation factor TFIID subunit 12 [K03126]
- taf13 (120803467): transcription initiation factor TFIID subunit 13 [K03127]
- taf2 (120784171): transcription initiation factor TFIID subunit 2 [K03128]
- 120790797: transcription initiation factor TFIID subunit 4B-like [K03129]
- 120792728: transcription initiation factor TFIID subunit 4-like isoform X1 [K03129]
- taf5l (120800023): transcription initiation factor TFIID subunit 5 [K03130]
- taf5 (120800932): transcription initiation factor TFIID subunit 5 [K03130]
- taf6l (120797543): transcription initiation factor TFIID subunit 6 [K03131]
- taf6 (120802332): transcription initiation factor TFIID subunit 6 [K03131]
- taf7 (120785029): transcription initiation factor TFIID subunit 7 [K03132]
- taf10 (120803945): transcription initiation factor TFIID subunit 10 [K03134]
- taf11 (120803698): transcription initiation factor TFIID subunit 11 [K03135]
- gtf2e1 (120801416): transcription initiation factor TFIIE subunit alpha [K03136]
- gtf2e2 (120799979): transcription initiation factor TFIIE subunit beta [K03137]
- gtf2f1 (120788425): transcription initiation factor TFIIF subunit alpha [K03138]
- gtf2f2a (120793247): transcription initiation factor TFIIF subunit beta [K03139; EC 5.6.2.-]
- 120801133: transcription initiation factor TFIIF subunit beta [K03139; EC 5.6.2.-]
- gtf2h1 (120793547): general transcription factor IIH subunit 1 [K03141]
- gtf2h2 (120805533): general transcription factor IIH subunit 2 [K03142]
- gtf2h3 (120805398): general transcription factor IIH subunit 3 isoform X1 [K03143]
- gtf2h4 (120786305): general transcription factor IIH subunit 4 isoform X1 [K03144]
- ccnh (120805100): cyclin-H [K06634]
- mnat1 (120795164): CDK-activating kinase assembly factor MAT1 [K10842]
- ercc3 (120793466): general transcription and DNA repair factor IIH helicase subunit XPB [K10843; EC 5.6.2.4]
- ercc2 (120791822): general transcription and DNA repair factor IIH helicase subunit XPD [K10844; EC 5.6.2.3]
- gtf2h5 (120789122): general transcription factor IIH subunit 5 [K10845]
- taf9 (120802511): transcription initiation factor TFIID subunit 9 [K14535]
- taf8 (120803474): transcription initiation factor TFIID subunit 8 [K14649]
- taf3 (120793628): transcription initiation factor TFIID subunit 3 [K14650]

The pathway described above: Basal transcription factors - Xiphias gladius (swordfish)
KEGG pathway xgl03022
Class: Genetic Information Processing > Transcription
